A KEGG organism pathway
Organism: Corynebacterium ammoniagenes (Prokaryotes > Bacteria > Actinomycetota > Corynebacterium)
The steps and any description are KEGG's general ones. This genome's genes are matched to them by orthology.

## Reaction sequence 1
(1) UDP => dUDP. dUDP + Thioredoxin disulfide + H2O <=> Thioredoxin + UDP (R02018, EC 1.17.4.1). Catalysed by ribonucleoside-diphosphate reductase alpha chain: CAMM_10595; ribonucleoside-diphosphate reductase beta chain: CAMM_06495, CAMM_10585.
(2) dUDP <=> dUTP. ATP + dUDP <=> ADP + dUTP (R02331, EC 2.7.4.6). Catalysed by nucleoside-diphosphate kinase: CAMM_10165.
(3) dUTP => dUMP. dUTP + H2O <=> dUMP + Diphosphate (R02100, EC 3.6.1.23). Catalysed by dUTP diphosphatase: CAMM_06115.
(4) dUMP => dTMP. dUMP + 5,10-Methylenetetrahydrofolate <=> Dihydrofolate + dTMP (R02101, EC 2.1.1.45). Catalysed by thymidylate synthase: CAMM_09550. Alternatively: 5,10-Methylenetetrahydrofolate + dUMP + NADPH + H+ <=> Tetrahydrofolate + dTMP + NADP+ (R06613, EC 2.1.1.148). Catalysed by thymidylate synthase (FAD): CAMM_05780.
(5) dTMP => dTDP. ATP + dTMP <=> ADP + dTDP (R02094, EC 2.7.4.9). Catalysed by dTMP kinase: CAMM_09970.
(6) dTDP <=> dTTP. ATP + dTDP <=> ADP + dTTP (R02093, EC 2.7.4.6). Catalysed by nucleoside-diphosphate kinase: CAMM_10165.

## Reaction sequence 2
(1) ADP => dADP. dADP + Thioredoxin disulfide + H2O <=> Thioredoxin + ADP (R02017, EC 1.17.4.1). Catalysed by ribonucleoside-diphosphate reductase alpha chain: CAMM_10595; ribonucleoside-diphosphate reductase beta chain: CAMM_06495, CAMM_10585.
(2) dADP => dATP. ATP + dADP <=> ADP + dATP (R01137, EC 2.7.4.6). Catalysed by nucleoside-diphosphate kinase: CAMM_10165.
(3) New starting compound: GDP => dGDP. dGDP + Thioredoxin disulfide + H2O <=> GDP + Thioredoxin (R02019, EC 1.17.4.1). Catalysed by ribonucleoside-diphosphate reductase alpha chain: CAMM_10595; ribonucleoside-diphosphate reductase beta chain: CAMM_06495, CAMM_10585.
(4) dGDP => dGTP. ATP + dGDP <=> ADP + dGTP (R01857, EC 2.7.4.6). Catalysed by nucleoside-diphosphate kinase: CAMM_10165.
(5) New starting compound: CDP => dCDP. dCDP + Thioredoxin disulfide + H2O <=> Thioredoxin + CDP (R02024, EC 1.17.4.1). Catalysed by ribonucleoside-diphosphate reductase alpha chain: CAMM_10595; ribonucleoside-diphosphate reductase beta chain: CAMM_06495, CAMM_10585.
(6) dCDP <=> dCTP. ATP + dCDP <=> ADP + dCTP (R02326, EC 2.7.4.6). Catalysed by nucleoside-diphosphate kinase: CAMM_10165.
(7) New starting compound: UDP => dUDP. Reaction R02018 (CAMM_10595, CAMM_06495, CAMM_10585), as in step 1 of reaction sequence 1.
(8) dUDP <=> dUTP. Reaction R02331 (CAMM_10165), as in step 2 of reaction sequence 1.

## Reaction sequence 3
(1) L-Glutamine => Carbamoyl phosphate. 2 ATP + L-Glutamine + HCO3- + H2O <=> 2 ADP + Orthophosphate + L-Glutamate + Carbamoyl phosphate (R00575, EC 6.3.5.5). Catalysed by carbamoyl-phosphate synthase large subunit: carB (CAMM_07160); carbamoyl-phosphate synthase small subunit: CAMM_07165.
(2) Carbamoyl phosphate => N-Carbamoyl-L-aspartate. Carbamoyl phosphate + L-Aspartate <=> Orthophosphate + N-Carbamoyl-L-aspartate (R01397, EC 2.1.3.2). Catalysed by aspartate carbamoyltransferase catalytic subunit: CAMM_07175.
(3) N-Carbamoyl-L-aspartate <=> (S)-Dihydroorotate. (S)-Dihydroorotate + H2O <=> N-Carbamoyl-L-aspartate (R01993, EC 3.5.2.3). Catalysed by dihydroorotase: pyrC (CAMM_07170).
(4) (S)-Dihydroorotate <=> Orotate. (S)-Dihydroorotate + Quinone <=> Orotate + Hydroquinone (R01868, EC 1.3.5.2). Catalysed by dihydroorotate dehydrogenase: CAMM_06800.
(5) Orotate + 5-Phospho-alpha-D-ribose 1-diphosphate <=> Orotidine 5'-phosphate. Orotidine 5'-phosphate + Diphosphate <=> Orotate + 5-Phospho-alpha-D-ribose 1-diphosphate (R01870, EC 2.4.2.10). Catalysed by orotate phosphoribosyltransferase: CAMM_11500.
(6) Orotidine 5'-phosphate => UMP. Orotidine 5'-phosphate <=> UMP + CO2 (R00965, EC 4.1.1.23). Catalysed by orotidine-5'-phosphate decarboxylase: CAMM_07155.

## Reaction sequence 4 (genes listed for only part of it)
(1) UMP <=> UDP. ATP + UMP <=> ADP + UDP (R00158, EC 2.7.4.22). Catalysed by uridylate kinase: pyrH (CAMM_05570).
(2) UDP <=> UTP. ATP + UDP <=> ADP + UTP (R00156, EC 2.7.4.6). Catalysed by nucleoside-diphosphate kinase: CAMM_10165.
(3) UTP => CTP. Reaction R00571 or R00573. No gene is listed for this step.
(4) CTP <=> CDP. ATP + CDP <=> ADP + CTP (R00570, EC 2.7.4.6). Catalysed by nucleoside-diphosphate kinase: CAMM_10165.

## Further reactions
- 3-Ureidopropionate => beta-Alanine. 3-Ureidopropionate + H2O <=> beta-Alanine + CO2 + Ammonia (R00905, EC 3.5.1.6). Catalysed by beta-ureidopropionase / N-carbamoyl-L-amino-acid hydrolase: CAMM_03700.
- (R)-3-Ureidoisobutyrate => (R)-3-Amino-2-methylpropanoate. (R)-3-Ureidoisobutyrate + H2O <=> (R)-3-Amino-2-methylpropanoate + CO2 + Ammonia (R04666, EC 3.5.1.6). Catalysed by beta-ureidopropionase / N-carbamoyl-L-amino-acid hydrolase: CAMM_03700.
- Uracil => UMP. UMP + Diphosphate <=> Uracil + 5-Phospho-alpha-D-ribose 1-diphosphate (R00966, EC 2.4.2.9). Catalysed by uracil phosphoribosyltransferase: CAMM_03145; pyrimidine operon attenuation protein / uracil phosphoribosyltransferase: CAMM_07180.
- UMP => Uridine. UMP + H2O <=> Uridine + Orthophosphate (R00963, EC 3.1.3.5). Catalysed by 5'-nucleotidase: CAMM_06310; 5'-nucleotidase: CAMM_04560.
- Uridine => Uracil. Uridine + H2O <=> Uracil + D-Ribose (R01080, EC 3.2.2.3). Catalysed by inosine/uridine nucleosidase: CAMM_01065.
- dUMP => dUDP. ATP + dUMP <=> ADP + dUDP (R02098, EC 2.7.4.9). Catalysed by dTMP kinase: CAMM_09970.
- dUMP => Deoxyuridine. dUMP + H2O <=> Deoxyuridine + Orthophosphate (R02102, EC 3.1.3.5). Catalysed by 5'-nucleotidase: CAMM_06310; 5'-nucleotidase: CAMM_04560.
- dTMP => Thymidine. dTMP + H2O <=> Thymidine + Orthophosphate (R01569, EC 3.1.3.5). Catalysed by 5'-nucleotidase: CAMM_06310; 5'-nucleotidase: CAMM_04560.
- CMP => Cytidine. CMP + H2O <=> Cytidine + Orthophosphate (R00511, EC 3.1.3.5). Catalysed by 5'-nucleotidase: CAMM_06310; 5'-nucleotidase: CAMM_04560.
- CMP <=> CDP. ATP + CMP <=> ADP + CDP (R00512, EC 2.7.4.25). Catalysed by CMP/dCMP kinase: CAMM_07195.
- dCMP => Deoxycytidine. dCMP + H2O <=> Deoxycytidine + Orthophosphate (R01664, EC 3.1.3.5). Catalysed by 5'-nucleotidase: CAMM_06310; 5'-nucleotidase: CAMM_04560.
- dCMP <=> dCDP. ATP + dCMP <=> ADP + dCDP (R01665, EC 2.7.4.25). Catalysed by CMP/dCMP kinase: CAMM_07195.
- 2'-Deoxy-5-hydroxymethylcytidine-5'-diphosphate => 2'-Deoxy-5-hydroxymethylcytidine-5'-triphosphate. 2'-Deoxy-5-hydroxymethylcytidine-5'-diphosphate + ATP <=> 2'-Deoxy-5-hydroxymethylcytidine-5'-triphosphate + ADP (R00139, EC 2.7.4.6). Catalysed by nucleoside-diphosphate kinase: CAMM_10165.
- dCTP => dUTP. dCTP + H2O <=> dUTP + Ammonia (R02325, EC 3.5.4.13). Catalysed by dCTP deaminase: CAMM_11670.

The pathway described above: Pyrimidine metabolism - Corynebacterium ammoniagenes
KEGG pathway camg00240
Class: Metabolism > Nucleotide metabolism

## Modules complete in this genome
- Deoxyribonucleotide biosynthesis, ADP/GDP/CDP/UDP => dATP/dGTP/dCTP/dUTP (M00053)
- Pyrimidine deoxyribonucleotide biosynthesis, UDP => dTTP (M00938)
